Hydrolases: acting on peptide bonds (peptidases) (EC 3.4) in the metabolic network bigg_iYO844 of Bacillus subtilis (strain 168)

- D alanyl aminopeptidase (DAAOP): D-alanyl-D-alanine + H2O => 2 D-alanine [extracellular region]. Genes: dppA. EC 3.4.13.22
